KBase model GCF_000093065.1: Valine, leucine and isoleucine biosynthesis
Organism: Candidatus Riesia pediculicola USDA
3 reactions.
The model file names no subsystems; reactions are grouped by the subsystem or pathway that their identifiers have in BiGG, VMH, KEGG or MetaCyc, so a group may be only a fragment of its pathway.

1. acetyl-CoA:3-methyl-2-oxobutanoate C-acetyltransferase (thioester-hydrolysing, carboxymethyl-forming) (rxn00902_c0), EC 2.3.3.13, 4.1.3.12
   H2O + Acetyl-CoA + 3-Methyl-2-oxobutanoate => CoA + H+ + 2-Isopropylmalate  (cytosol)

2. (R)-2,3-Dihydroxy-3-methylpentanoate hydro-lyase (rxn03437_c0), EC 4.2.1.9
   2,3-Dihydroxy-3-methylvalerate => H2O + 3MOP  (cytosol)

3. L-Isoleucine:NAD+ oxidoreductase(deaminating) (rxn01573_c0), EC 1.4.1.9
   NADH + NH3 + H+ + 3MOP => H2O + NAD + L-Isoleucine  (cytosol)